MapMan bin: Coenzyme metabolism > chlorophyll metabolism > chlorophyll catabolism > chlorophyll b reductase complex
Species: Eucalyptus grandis
Database: MapMan bin assignment (PLAZA 5.0)
Identifier: 7.13.2.4
Parent bin: Coenzyme metabolism > chlorophyll metabolism > chlorophyll catabolism
Child terms with annotated genes: Coenzyme metabolism > chlorophyll metabolism > chlorophyll catabolism > chlorophyll b reductase complex > component NYC1 (1); Coenzyme metabolism > chlorophyll metabolism > chlorophyll catabolism > chlorophyll b reductase complex > component NOL (1)

Coenzyme metabolism > chlorophyll metabolism > chlorophyll catabolism > chlorophyll b reductase complex > component NYC1 (1):
LOC104436593

Coenzyme metabolism > chlorophyll metabolism > chlorophyll catabolism > chlorophyll b reductase complex > component NOL (1):
- LOC104454061 (chlorophyll(ide) b reductase NOL, chloroplastic)
